Pathway: Methane metabolism - Rhizobium sophoriradicis CC511
KEGG pathway rsop00680
Organism: Rhizobium sophoriradicis CC511 (Prokaryotes > Bacteria > Alphaproteobacteria > Hyphomicrobiales)
Genes are placed on KEGG's reference pathway by orthology. The organism may not use every step.
Only part of this genome's gene assignments is listed here.
Class: Metabolism > Energy metabolism

[Serine biosynthesis, glycerate-3P => serine (module M00020, partly present)]
(1) 3-Phospho-D-glycerate => 3-Phosphonooxypyruvate. Reaction R01513.
(2) 3-Phosphonooxypyruvate => O-Phospho-L-serine. O-Phospho-L-serine + 2-Oxoglutarate <=> 3-Phosphonooxypyruvate + L-Glutamate (R04173, EC 2.6.1.52). Catalysed by phosphoserine aminotransferase: N2597_16615.
(3) O-Phospho-L-serine => L-Serine. O-Phospho-L-serine + H2O <=> L-Serine + Orthophosphate (R00582, EC 3.1.3.3). Catalysed by phosphoserine phosphatase: serB (N2597_13095).

[Further reactions]
- 2-Phospho-D-glycerate <=> 3-Phospho-D-glycerate (R01518, EC 5.4.2.11). Catalysed by 2,3-bisphosphoglycerate-dependent phosphoglycerate mutase: N2597_21095.
- Formaldehyde => Formate. Formaldehyde + NAD+ + H2O <=> Formate + NADH + H+ (R00604, EC 1.2.1.46). Catalysed by glutathione-independent formaldehyde dehydrogenase: fdhA (N2597_24905).
